# Helicobacter pylori LIM-002

Carbohydrate-active enzymes of this genome, by CAZy family (locus or protein name [GenBank protein]).
Taxonomy ID: 210
Lineage: cellular organisms; Bacteria; Pseudomonadati; Campylobacterota; Epsilonproteobacteria; Campylobacterales; Helicobacteraceae; Helicobacter
Glycoside Hydrolases (GH) in 3 proteins; GlycosylTransferases (GT) in 27 proteins; Carbohydrate Esterases (CE) in 1 proteins; Carbohydrate-Binding Modules (CBM) in 1 proteins

GH23 (1): HG575_03670 [QQX46661.1]
GH23+CBM50 (1): HG575_07595 [QQX45995.1]
GH33 (1): HG575_04000 [QQX45360.1]
GT2 (1): HG575_00775 [QQX46133.1]
GT4 (1): HG575_05045 [QQX45539.1]
GT8 (5): HG575_01310 [QQX46230.1]; HG575_00270 [QQX46050.1]; HG575_01040 [QQX46181.1]; HG575_05410 [QQX45601.1]; HG575_05415 [QQX45602.1]
GT9 (4): HG575_05875 (WaaF) [QQX45679.1]; HG575_02500 [QQX46451.1]; HG575_06370 [QQX45763.1]; HG575_01665 (WaaC) [QQX46294.1]
GT10 (1): HG575_03640 [QQX46656.1]
GT11 (1): HG575_00735 [QQX46125.1]
GT19 (1): HG575_02600 [QQX46468.1]
GT25 (5): HG575_03805 [QQX46687.1]; HG575_03800 (fragment) [QQX46686.1]; HG575_03795 (fragment) [QQX46685.1]; HG575_02895 [QQX46523.1]; HG575_02785 [QQX46502.1]
GT28 (1): HG575_05680 (MurG) [QQX45646.1]
GT30 (1): HG575_04670 (WaaA) [QQX45480.1]
GT51 (1): HG575_03910 [QQX45343.1]
GT82 (1): HG575_01355 [QQX46239.1]
GT119 (2): HG575_03205 [QQX46723.1]; HG575_07530 [QQX45983.1]
GT121 (1): HG575_02265 [QQX46406.1]
GTnc (1): HG575_01885 [QQX46715.1]
CE11 (1): HG575_02200 (LpxC) [QQX46393.1]